Pathway: RNA degradation - Cyanistes caeruleus (blue tit)
KEGG pathway ccae03018
Organism: Cyanistes caeruleus (blue tit) (Eukaryotes > Animals > Birds > Passeriformes)
Derived from the reference map by orthology, which does not show that the pathway is active here.
Class: Genetic Information Processing > Folding, sorting and degradation

The correct processing, quality control and turnover of cellular RNA molecules are critical to many aspects in the expression of genetic information. In eukaryotes, two major pathways of mRNA decay exist and both pathways are initiated by poly(A) shortening of the mRNA. In the 5' to 3' pathway, this is followed by decapping which then permits the 5' to 3' exonucleolytic degradation of transcripts. In the 3' to 5' pathway, the exosome, a large multisubunit complex, plays a key role. The exosome exists in archaeal cells, too. In bacteria, endoribonuclease E, a key enzyme involved in RNA decay and processing, organizes a protein complex called degradosome. RNase E or R interacts with the phosphate-dependent exoribonuclease polynucleotide phosphorylase, DEAD-box helicases, and additional factors in the RNA-degrading complex.

[Interactions and regulation (reference wiring, genes placed by orthology)]
PAN2/111943862 [PAN2] binds PAN3.
PABPC1/PABPC1L/PABPC4 binds BTG1 group (BTG1, TOB2, TOB1, BTG4, BTG2, 111935333 [TOB]).
PABPC1/PABPC1L/PABPC4 activates PAN3 by binding.
PABPC1/PABPC1L/PABPC4 activates CNOT7/CNOT8.

[Genes]
PAN3 (111923189): PAN2-PAN3 deadenylation complex subunit PAN3 isoform X1 [K12572]
DIS3 (111923381): exosome complex exonuclease RRP44 [K12585; EC 3.1.13.-]
EXOSC7 (111923586): exosome complex component RRP42 [K12589]
CNOT10 (111923885): CCR4-NOT transcription complex subunit 10 [K12607]
PFKP (111924068): ATP-dependent 6-phosphofructokinase, platelet type isoform X1 [K00850; EC 2.7.1.11]
PABPC1 (111924496): polyadenylate-binding protein 1 [K13126]
TENT4A (111925393): non-canonical poly(A) RNA polymerase PAPD7 isoform X1 [K03514; EC 2.7.7.19]
XRN2 (111926373): 5'-3' exoribonuclease 2 [K12619; EC 3.1.13.-]
PNPT1 (111926406): polyribonucleotide nucleotidyltransferase 1, mitochondrial isoform X1 [K00962; EC 2.7.7.8]
C1D (111926514): nuclear nucleic acid-binding protein C1D [K12592]
PNLDC1 (111927668): poly(A)-specific ribonuclease PNLDC1 isoform X1 [K01148; EC 3.1.13.4]
CNOT7 (111927998): CCR4-NOT transcription complex subunit 7 [K12581]
DCP1B (111928011): mRNA-decapping enzyme 1B isoform X1 [K12611; EC 3.-.-.-]
LSM6 (111928836): U6 snRNA-associated Sm-like protein LSm6 [K12625]
EXOSC9 (111929036): exosome complex component RRP45 [K03678]
CNOT6L (111929501): CCR4-NOT transcription complex subunit 6-like [K12603; EC 3.1.13.4]
CNOT4 (111930365): CCR4-NOT transcription complex subunit 4 isoform X1 [K10643; EC 2.3.2.27]
EXOSC1 (111931235): exosome complex component CSL4 isoform X1 [K07573]
LSM8 (111931519): LSM8 homolog, U6 small nuclear RNA associated [K12627]
HSPD1 (111931960): 60 kDa heat shock protein, mitochondrial [K04077; EC 5.6.1.7]
CNOT9 (111932189): CCR4-NOT transcription complex subunit 9 isoform X1 [K12606]
CNOT2 (111932798): CCR4-NOT transcription complex subunit 2 isoform X1 [K12605]
XRN1 (111933509): 5'-3' exoribonuclease 1 isoform X1 [K12618; EC 3.1.13.-]
BTG1 (111933546): protein BTG1 [K14443]
DHX36 (111933583): ATP-dependent RNA helicase DHX36 [K14442; EC 5.6.2.6]
DIS3L (111933967): DIS3-like exonuclease 1 [K18681; EC 3.1.13.-]
SKIC8 (111934230): WD repeat-containing protein 61 isoform X1 [K12602]
EDC3 (111934278): enhancer of mRNA-decapping protein 3 [K12615]
MPHOSPH6 (111934449): M-phase phosphoprotein 6 [K12593]
TOB2 (111934516): protein Tob2 [K14443]
CNOT1 (111934526): CCR4-NOT transcription complex subunit 1 isoform X1 [K12604]
TENT4B (111934616): non-canonical poly(A) RNA polymerase PAPD5 [K03514; EC 2.7.7.19]
EDC4 (111934752): enhancer of mRNA-decapping protein 4 [K12616]
LSM3 (111935055): U6 snRNA-associated Sm-like protein LSm3 isoform X1 [K12622]
DCP1A (111935130): mRNA-decapping enzyme 1A isoform X1 [K12610; EC 3.-.-.-]
111935333: protein BTG1-like [K14443]
CNOT8 (111935501): CCR4-NOT transcription complex subunit 8 [K12581]
CNOT6 (111935560): CCR4-NOT transcription complex subunit 6 isoform X1 [K12603; EC 3.1.13.4]
HSPA9 (111935689): stress-70 protein, mitochondrial isoform X1 [K04043]
PARN (111935952): poly(A)-specific ribonuclease PARN isoform X1 [K01148; EC 3.1.13.4]
EXOSC2 (111937003): exosome complex component RRP4 [K03679]
TOB1 (111937363): protein Tob1 [K14443]
ENO2 (111938227): gamma-enolase [K01689; EC 4.2.1.11]
PABPC1L (111938248): polyadenylate-binding protein 1-like isoform X1 [K13126]
EXOSC10 (111938577): exosome component 10 [K12591; EC 3.1.13.-]
ENO1 (111938676): alpha-enolase [K01689; EC 4.2.1.11]
LSM1 (111938843): U6 snRNA-associated Sm-like protein LSm1 [K12620]
PABPC4 (111939136): polyadenylate-binding protein 4 [K13126]
DDX6 (111939207): probable ATP-dependent RNA helicase DDX6 [K12614; EC 5.6.2.7]
DCPS (111939373): m7GpppX diphosphatase isoform X1 [K12584; EC 3.6.1.59]
BTG4 (111939402): protein BTG4 isoform X1 [K14443]
BTG2 (111939695): protein BTG2 [K14443]
LSM4 (111940319): U6 snRNA-associated Sm-like protein LSm4 [K12623]
PFKM (111940514): ATP-dependent 6-phosphofructokinase, muscle type [K00850; EC 2.7.1.11]
PAN2 (111940524): PAN2-PAN3 deadenylation complex catalytic subunit PAN2-like [K12571; EC 3.1.13.4]
LSM5 (111941295): U6 snRNA-associated Sm-like protein LSm5 isoform X1 [K12624]
MTREX (111941442): exosome RNA helicase MTR4 isoform X1 [K12598; EC 5.6.2.6]
SKIC3 (111941540): tetratricopeptide repeat protein 37 isoform X1 [K12600]
EXOSC5 (111941579): exosome complex component RRP46 [K12590]
ZCCHC7 (111941623): zinc finger CCHC domain-containing protein 7 [K12597]
DCP2 (111941736): m7GpppN-mRNA hydrolase [K12613; EC 3.6.1.62]
PFKL (111941974): ATP-dependent 6-phosphofructokinase, liver type [K00850; EC 2.7.1.11]
LSM7 (111942232): U6 snRNA-associated Sm-like protein LSm7 [K12626]
EXOSC8 (111943247): exosome complex component RRP43 [K12586]
111943862: PAN2-PAN3 deadenylation complex catalytic subunit PAN2-like [K12571; EC 3.1.13.4]
PATL1 (111944007): protein PAT1 homolog 1 [K12617]
CNOT3 (111944370): CCR4-NOT transcription complex subunit 3 [K12580]

[Related pathways]
mRNA surveillance pathway
